Organism: Mycobacterium engbaekii. Proteins placed by automatic annotation (unreviewed entries).

Member: coproporphyrinogen III oxidase (coproporphyrin-forming) (EC 1.3.3.15). Genes: AWC02_03955 (A0A1X1U1Z9)
  coproporphyrinogen III + 3 O2 = coproporphyrin III + 3 H2O2 [RHEA:43436]
Member: coproporphyrin ferrochelatase (EC 4.99.1.9). Genes: cpfC (AWC02_11425, A0A1X1TPF5)
  Fe-coproporphyrin III + 2 H(+) = coproporphyrin III + Fe(2+) [RHEA:49572]

Pathway: protoheme biosynthesis (porphyrin-containing compound metabolism) in Mycobacterium engbaekii.
